VEGFA-VEGFR2 Pathway

Organism: Saccharomyces cerevisiae
Source: Reactome R-SCE-4420097

Inferred computationally, by protein orthology, from the curated human pathway; names of forms and residue numbers follow that pathway's proteins.

Evidence (PubMed): 13678960, 17344076, 16336962, 7596435, 19230644, 16633338, 23216836

Parent pathway: Signaling by VEGF
Sub-pathways:
- VEGFR2 mediated cell proliferation
- VEGFR2 mediated vascular permeability

Genes (sub-pathways included) (16): AVO1, BIT2, BIT61, HSC82, HSP82, LCB4, LCB5, LST8, NCP1, PKC1, PKH2, SCH9, TIM54, TOR2, TSC11, YPK1